A KEGG organism pathway
Organism: Nitratidesulfovibrio vulgaris Miyazaki F (Prokaryotes > Bacteria > Thermodesulfobacteriota > Nitratidesulfovibrio)
The steps and any description are KEGG's general ones. This genome's genes are matched to them by orthology.

[Reaction sequence 1]
1) Sulfate <=> Adenylyl sulfate. ATP + Sulfate <=> Diphosphate + Adenylyl sulfate (R00529, EC 2.7.7.4). Catalysed by sulfate adenylyltransferase: DvMF_0074.
2) Adenylyl sulfate <=> Sulfite. AMP + Sulfite + FAD <=> Adenylyl sulfate + FADH2 (R08553, EC 1.8.99.2). Catalysed by adenylylsulfate reductase, subunit A: DvMF_1710, DvMF_2893; adenylylsulfate reductase, subunit B: DvMF_2892, DvMF_1709.
3) Sulfite <=> Protein-trisulfide. Protein-trisulfide + NAD+ + 3 H2O <=> Protein dithiol + Sulfite + NADH + H+ (R00861, EC 1.8.1.22). Catalysed by dissimilatory sulfite reductase alpha subunit: DvMF_1553; dissimilatory sulfite reductase beta subunit: DvMF_1554.
4) Protein-trisulfide <=> Hydrogen sulfide. Hydrogen sulfide + Protein dithiol + 2 p-Benzoquinone <=> Protein-trisulfide + 2 Hydroquinone (R13227, EC 1.8.5.10). Catalysed by [DsrC]-trisulfide reductase subunit M: DvMF_0070; [DsrC]-trisulfide reductase subunit K: DvMF_0069; [DsrC]-trisulfide reductase subunit J: DvMF_0068; [DsrC]-trisulfide reductase subunit O: DvMF_0067; [DsrC]-trisulfide reductase subunit P: DvMF_0066.

[Reaction sequence 2]
1) L-Serine => O-Acetyl-L-serine. L-Serine + Acetyl-CoA <=> O-Acetyl-L-serine + CoA (R00586, EC 2.3.1.30). Catalysed by serine O-acetyltransferase: DvMF_2657.
2) O-Acetyl-L-serine + Hydrogen sulfide => L-Cysteine. O-Acetyl-L-serine + Hydrogen sulfide <=> L-Cysteine + Acetate (R00897, EC 2.5.1.47). Catalysed by cysteine synthase: DvMF_2658.

[Further reactions]
* 3'-Phosphoadenylyl sulfate => Sulfite. Thioredoxin + 3'-Phosphoadenylyl sulfate <=> Thioredoxin disulfide + Sulfite + Adenosine 3',5'-bisphosphate (R02021, EC 1.8.4.8). Catalysed by phosphoadenosine phosphosulfate reductase: DvMF_0181.
* 3'-Phosphoadenylyl sulfate => Adenylyl sulfate. 3'-Phosphoadenylyl sulfate + H2O <=> Adenylyl sulfate + Orthophosphate (R00508, EC 3.1.3.7). Catalysed by 3'(2'), 5'-bisphosphate nucleotidase: DvMF_2027; bifunctional oligoribonuclease and PAP phosphatase NrnA: DvMF_2511.
* Hydrogen sulfide => Polysulfide. n Hydrogen sulfide + n Quinone <=> Polysulfide + n Hydroquinone (R10152, EC 1.8.5.4). Catalysed by sulfide:quinone oxidoreductase: DvMF_0624.
* Dimethyl sulfoxide => Dimethyl sulfide. Dimethyl sulfide + Menaquinone + H2O <=> Dimethyl sulfoxide + Menaquinol (R09501, EC 1.8.5.3). Catalysed by anaerobic dimethyl sulfoxide reductase subunit A: DvMF_1612; anaerobic dimethyl sulfoxide reductase subunit B: DvMF_1611.
* Thiosulfate <=> Hydrogen sulfide + Sulfite. Thiosulfate + Menaquinol <=> Sulfite + Hydrogen sulfide + Menaquinone (R10149, EC 1.8.5.5). Catalysed by thiosulfate reductase / polysulfide reductase chain A: DvMF_0166, DvMF_0320; thiosulfate reductase electron transport protein: DvMF_2672.
* Trithionate + HO- + NAD+ + 2 H2O <=> 3 HSO3- + NADH + H+ (R00295, EC 1.8.1.22). Catalysed by dissimilatory sulfite reductase alpha subunit: DvMF_1553; dissimilatory sulfite reductase beta subunit: DvMF_1554.

Name of this pathway: Sulfur metabolism - Nitratidesulfovibrio vulgaris Miyazaki F
KEGG pathway dvm00920
Class: Metabolism > Energy metabolism

[Modules complete in this genome]
* Cysteine biosynthesis, serine => cysteine (M00021)
* Dissimilatory sulfate reduction, sulfate => H2S (M00596)
